FAD biosynthesis in Streptobacillus moniliformis DSM 12112

Class: Cofactor biosynthesis. Proteins placed by automatic annotation (unreviewed entries).

Sub-pathway: FAD from FMN
Step 1 of 1: FAD synthase (EC 2.7.7.2); riboflavin kinase (EC 2.7.1.26). Genes: Smon_0763 (D1AY57)
  FMN + ATP + H(+) = FAD + diphosphate [RHEA:17237]
  riboflavin + ATP = FMN + ADP + H(+) [RHEA:14357]
